Organism: candidate division MSBL1 archaeon SCGC-AAA259E17. Proteins placed by automatic annotation (unreviewed entries).

Other members. Genes: AKJ64_03410 (A0A133UDR6)

Pathway: coenzyme M-coenzyme B heterodisulfide reduction (cofactor metabolism) in candidate division MSBL1 archaeon SCGC-AAA259E17.
